Organism: Scopulibacillus darangshiensis. Proteins placed by automatic annotation (unreviewed entries).

Member: 3-hydroxyacyl-CoA dehydrogenase (EC 1.1.1.35). Genes: EV207_13012 (A0A4R2NQA1)
  a (3S)-3-hydroxyacyl-CoA + NAD(+) = a 3-oxoacyl-CoA + NADH + H(+) [RHEA:22432]

Pathway: fatty acid beta-oxidation (lipid metabolism) in Scopulibacillus darangshiensis.
